Pathway: Tryptophan metabolism - Anoxybacillus dikiliensis
KEGG pathway anox00380
Organism: Anoxybacillus dikiliensis (Prokaryotes > Bacteria > Bacilli > Anoxybacillus)
Genes are placed on KEGG's reference pathway by orthology. The organism may not use every step.
Only part of this genome's gene assignments is listed here.
Class: Metabolism > Amino acid metabolism

Reactions:
- 2-Oxoadipate => Glutaryl-CoA. 2-Oxoadipate + CoA + NAD+ <=> Glutaryl-CoA + CO2 + NADH + H+ (R01933, EC 1.2.1.-). Catalysed by dihydrolipoyl dehydrogenase: lpdA (ACPF7I_04755), lpdA (ACPF7I_09430).
